A KEGG organism pathway
Organism: Aspergillus clavatus (Eukaryotes > Fungi > Ascomycetes > Eurotiomycetes)
Projected from a reference pathway through KEGG orthologs, so not all of it need apply to this organism.

[Reactions]
1D-myo-Inositol 3-phosphate => myo-Inositol. 1D-myo-Inositol 3-phosphate + H2O <=> myo-Inositol + Orthophosphate (R01187, EC 3.1.3.25). Catalysed by myo-inositol-1(or 4)-monophosphatase: ACLA_024040, ACLA_060550.
myo-Inositol + CDP-diacylglycerol => 1-Phosphatidyl-D-myo-inositol. CDP-diacylglycerol + myo-Inositol <=> CMP + 1-Phosphatidyl-D-myo-inositol (R01802, EC 2.7.8.11). Catalysed by CDP-diacylglycerol--inositol 3-phosphatidyltransferase: ACLA_019580.
1-Phosphatidyl-D-myo-inositol => 1,2-Diacyl-sn-glycerol + Inositol 1-phosphate. 1-Phosphatidyl-D-myo-inositol + H2O <=> Inositol 1-phosphate + 1,2-Diacyl-sn-glycerol (R03332, EC 3.1.4.11). Catalysed by phosphatidylinositol phospholipase C, delta: ACLA_022180.
Inositol 1-phosphate => myo-Inositol. Inositol 1-phosphate + H2O <=> myo-Inositol + Orthophosphate (R01185, EC 3.1.3.25). Catalysed by myo-inositol-1(or 4)-monophosphatase: ACLA_024040, ACLA_060550.
Phosphatidate => CDP-diacylglycerol. CTP + Phosphatidate <=> Diphosphate + CDP-diacylglycerol (R01799, EC 2.7.7.41). Catalysed by phosphatidate cytidylyltransferase: ACLA_027550.
1-Phosphatidyl-D-myo-inositol => 1-Phosphatidyl-1D-myo-inositol 4-phosphate. ATP + 1-Phosphatidyl-D-myo-inositol <=> ADP + 1-Phosphatidyl-1D-myo-inositol 4-phosphate (R03361, EC 2.7.1.67). Catalysed by phosphatidylinositol 4-kinase A: ACLA_005440; phosphatidylinositol 4-kinase type 2: ACLA_072180.
1-Phosphatidyl-1D-myo-inositol 4-phosphate => 1-Phosphatidyl-D-myo-inositol 4,5-bisphosphate. ATP + 1-Phosphatidyl-1D-myo-inositol 4-phosphate <=> ADP + 1-Phosphatidyl-D-myo-inositol 4,5-bisphosphate (R03469, EC 2.7.1.68). Catalysed by 1-phosphatidylinositol-4-phosphate 5-kinase: ACLA_034040.
1-Phosphatidyl-D-myo-inositol 4,5-bisphosphate => D-myo-Inositol 1,4,5-trisphosphate + 1,2-Diacyl-sn-glycerol. 1-Phosphatidyl-D-myo-inositol 4,5-bisphosphate + H2O <=> D-myo-Inositol 1,4,5-trisphosphate + 1,2-Diacyl-sn-glycerol (R03435, EC 3.1.4.11). Catalysed by phosphatidylinositol phospholipase C, delta: ACLA_022180.
myo-Inositol 4-phosphate => myo-Inositol. myo-Inositol 4-phosphate + H2O <=> myo-Inositol + Orthophosphate (R01186, EC 3.1.3.25). Catalysed by myo-inositol-1(or 4)-monophosphatase: ACLA_024040, ACLA_060550.
1D-myo-Inositol 1,3,4,6-tetrakisphosphate => 1D-myo-Inositol 1,3,4,5,6-pentakisphosphate. ATP + 1D-myo-Inositol 1,3,4,6-tetrakisphosphate <=> ADP + 1D-myo-Inositol 1,3,4,5,6-pentakisphosphate (R03478, EC 2.7.1.140). Catalysed by inositol-polyphosphate multikinase: ACLA_014530.
1D-myo-Inositol 1,3,4,5,6-pentakisphosphate => Phytic acid. Phytic acid + ADP <=> 1D-myo-Inositol 1,3,4,5,6-pentakisphosphate + ATP (R05202, EC 2.7.1.158). Catalysed by inositol-pentakisphosphate 2-kinase: ACLA_049130.
Phytic acid => 1-Diphosinositol pentakisphosphate. ATP + Phytic acid <=> ADP + 1-Diphosinositol pentakisphosphate (R05799, EC 2.7.4.24). Catalysed by inositol-hexakisphosphate/diphosphoinositol-pentakisphosphate 1-kinase: ACLA_060520.
1-Diphosinositol pentakisphosphate => 1D-myo-Inositol 1,5-bis(diphosphate) 2,3,4,6-tetrakisphosphate. ATP + 1-Diphosinositol pentakisphosphate <=> ADP + 1D-myo-Inositol 1,5-bis(diphosphate) 2,3,4,6-tetrakisphosphate (R10548, EC 2.7.4.21). Catalysed by inositol-hexakisphosphate 5-kinase: ACLA_016210.
Phytic acid => 5-PP-InsP5. ATP + Phytic acid <=> ADP + 5-PP-InsP5 (R09087, EC 2.7.4.21). Catalysed by inositol-hexakisphosphate 5-kinase: ACLA_016210.
5-PP-InsP5 => 1D-myo-Inositol 1,5-bis(diphosphate) 2,3,4,6-tetrakisphosphate. ATP + 5-PP-InsP5 <=> ADP + 1D-myo-Inositol 1,5-bis(diphosphate) 2,3,4,6-tetrakisphosphate (R08964, EC 2.7.4.24). Catalysed by inositol-hexakisphosphate/diphosphoinositol-pentakisphosphate 1-kinase: ACLA_060520.
1D-myo-Inositol 1,3,4,5-tetrakisphosphate => 1D-myo-Inositol 1,3,4,5,6-pentakisphosphate. ATP + 1D-myo-Inositol 1,3,4,5-tetrakisphosphate <=> ADP + 1D-myo-Inositol 1,3,4,5,6-pentakisphosphate (R10953, EC 2.7.1.151). Catalysed by inositol-polyphosphate multikinase: ACLA_014530.
D-myo-Inositol 1,4,5-trisphosphate => 1D-myo-Inositol 1,4,5,6-tetrakisphosphate. ATP + D-myo-Inositol 1,4,5-trisphosphate <=> ADP + 1D-myo-Inositol 1,4,5,6-tetrakisphosphate (R05800, EC 2.7.1.151). Catalysed by inositol-polyphosphate multikinase: ACLA_014530.
1D-myo-Inositol 1,4,5,6-tetrakisphosphate => 1D-myo-Inositol 1,3,4,5,6-pentakisphosphate. ATP + 1D-myo-Inositol 1,4,5,6-tetrakisphosphate <=> ADP + 1D-myo-Inositol 1,3,4,5,6-pentakisphosphate (R05801, EC 2.7.1.151). Catalysed by inositol-polyphosphate multikinase: ACLA_014530.
1-Phosphatidyl-D-myo-inositol 4,5-bisphosphate => 1-Phosphatidyl-1D-myo-inositol 4-phosphate. 1-Phosphatidyl-D-myo-inositol 4,5-bisphosphate + H2O <=> 1-Phosphatidyl-1D-myo-inositol 4-phosphate + Orthophosphate (R04404, EC 3.1.3.36). Catalysed by inositol polyphosphate 5-phosphatase INPP5B/F: ACLA_012640; synaptojanin: ACLA_005350.
1-Phosphatidyl-D-myo-inositol => 1-Phosphatidyl-1D-myo-inositol 3-phosphate. ATP + 1-Phosphatidyl-D-myo-inositol <=> ADP + 1-Phosphatidyl-1D-myo-inositol 3-phosphate (R03362, EC 2.7.1.137). Catalysed by phosphatidylinositol 3-kinase: ACLA_011860.
1-Phosphatidyl-1D-myo-inositol 3-phosphate => 1-Phosphatidyl-1D-myo-inositol 3,5-bisphosphate. ATP + 1-Phosphatidyl-1D-myo-inositol 3-phosphate <=> ADP + 1-Phosphatidyl-1D-myo-inositol 3,5-bisphosphate (R05802, EC 2.7.1.150). Catalysed by 1-phosphatidylinositol-3-phosphate 5-kinase: ACLA_081620.
1-Phosphatidyl-1D-myo-inositol 3,5-bisphosphate => 1-Phosphatidyl-1D-myo-inositol 5-phosphate. 1-Phosphatidyl-1D-myo-inositol 3,5-bisphosphate + H2O <=> 1-Phosphatidyl-1D-myo-inositol 5-phosphate + Orthophosphate (R10928, EC 3.1.3.95). Catalysed by myotubularin-related protein 6/7/8: ACLA_028990.
Phosphatidylinositol-3,4,5-trisphosphate => 1-Phosphatidyl-1D-myo-inositol 3,4-bisphosphate. Phosphatidylinositol-3,4,5-trisphosphate + H2O <=> 1-Phosphatidyl-1D-myo-inositol 3,4-bisphosphate + Orthophosphate (R09827, EC 3.1.3.36). Catalysed by inositol polyphosphate 5-phosphatase INPP5B/F: ACLA_012640; synaptojanin: ACLA_005350.
1-Phosphatidyl-1D-myo-inositol 4-phosphate => 1,2-Diacyl-sn-glycerol + 1D-myo-Inositol 1,4-bisphosphate. 1-Phosphatidyl-1D-myo-inositol 4-phosphate + H2O <=> 1D-myo-Inositol 1,4-bisphosphate + 1,2-Diacyl-sn-glycerol (R10952, EC 3.1.4.11). Catalysed by phosphatidylinositol phospholipase C, delta: ACLA_022180.
1-Phosphatidyl-1D-myo-inositol 4-phosphate => 1-Phosphatidyl-D-myo-inositol. 1-Phosphatidyl-1D-myo-inositol 4-phosphate + H2O <=> 1-Phosphatidyl-D-myo-inositol + Orthophosphate (R11680, EC 3.1.3.-). Catalysed by phosphatidylinositol 4-phosphatase: ACLA_047410.
1-Phosphatidyl-D-myo-inositol => 1-Phosphatidyl-1D-myo-inositol 5-phosphate. ATP + 1-Phosphatidyl-D-myo-inositol <=> ADP + 1-Phosphatidyl-1D-myo-inositol 5-phosphate (R10951, EC 2.7.1.150). Catalysed by 1-phosphatidylinositol-3-phosphate 5-kinase: ACLA_081620.

[Other genes on the map]
ACLA_014990: protein kinase c [K02677; EC 2.7.11.13]

This pathway is Phosphatidylinositol signaling system - Aspergillus clavatus.
KEGG pathway act04070
Class: Environmental Information Processing > Signal transduction
